# Folate biosynthesis - Parasedimentitalea marina
KEGG pathway sedi00790
Organism: Parasedimentitalea marina (Prokaryotes > Bacteria > Alphaproteobacteria > Parasedimentitalea)
Genes are placed on KEGG's reference pathway by orthology. The organism may not use every step.
Class: Metabolism > Metabolism of cofactors and vitamins

PreQ1 biosynthesis, GTP => 7-Aminomethyl-7-deazaguanine (module M00988, complete in this genome)
Step 1: GTP => Formamidopyrimidine nucleoside triphosphate. GTP + H2O <=> Formamidopyrimidine nucleoside triphosphate (R00428, EC 3.5.4.16). Catalysed by GTP cyclohydrolase IB: EBB79_14945.
Step 2: Formamidopyrimidine nucleoside triphosphate => 2,5-Diaminopyrimidine nucleoside triphosphate. Formamidopyrimidine nucleoside triphosphate + H2O <=> 2,5-Diaminopyrimidine nucleoside triphosphate + Formate (R05046, EC 3.5.4.16). Catalysed by GTP cyclohydrolase IB: EBB79_14945.
Step 3: 2,5-Diaminopyrimidine nucleoside triphosphate <=> 2,5-Diamino-6-(5'-triphosphoryl-3',4'-trihydroxy-2'-oxopentyl)-amino-4-oxopyrimidine (R05048, EC 3.5.4.16). Catalysed by GTP cyclohydrolase IB: EBB79_14945.
Step 4: 2,5-Diamino-6-(5'-triphosphoryl-3',4'-trihydroxy-2'-oxopentyl)-amino-4-oxopyrimidine => 7,8-Dihydroneopterin 3'-triphosphate. 7,8-Dihydroneopterin 3'-triphosphate + H2O <=> 2,5-Diamino-6-(5'-triphosphoryl-3',4'-trihydroxy-2'-oxopentyl)-amino-4-oxopyrimidine (R04639, EC 3.5.4.16). Catalysed by GTP cyclohydrolase IB: EBB79_14945.
Step 5: 7,8-Dihydroneopterin 3'-triphosphate => 6-Carboxy-5,6,7,8-tetrahydropterin. 7,8-Dihydroneopterin 3'-triphosphate + H2O <=> 6-Carboxy-5,6,7,8-tetrahydropterin + Acetaldehyde + Triphosphate (R09959, EC 4.1.2.50). Catalysed by 6-pyruvoyltetrahydropterin/6-carboxytetrahydropterin synthase: EBB79_09170.
Step 6: 6-Carboxy-5,6,7,8-tetrahydropterin => 7-Carboxy-7-carbaguanine. 6-Carboxy-5,6,7,8-tetrahydropterin <=> 7-Carboxy-7-carbaguanine + Ammonia (R10002, EC 4.3.99.3). Catalysed by 7-carboxy-7-deazaguanine synthase: queE (EBB79_09165).
Step 7: 7-Carboxy-7-carbaguanine => 7-Cyano-7-carbaguanine. 2 ATP + Ammonia + 7-Carboxy-7-carbaguanine <=> 2 AMP + 2 Diphosphate + 7-Cyano-7-carbaguanine (R09978, EC 6.3.4.20). Catalysed by 7-cyano-7-deazaguanine synthase: queC (EBB79_09175).
Step 8: 7-Cyano-7-carbaguanine => 7-Aminomethyl-7-carbaguanine. 7-Aminomethyl-7-carbaguanine + 2 NADP+ <=> 7-Cyano-7-carbaguanine + 2 NADPH + 2 H+ (R07605, EC 1.7.1.13). Catalysed by 7-cyano-7-deazaguanine reductase: queF (EBB79_09160).

Molybdenum cofactor biosynthesis, GTP => molybdenum cofactor (module M00880, complete in this genome)
Step 1: GTP => (8S)-3',8-Cyclo-7,8-dihydroguanosine 5'-triphosphate. GTP + S-Adenosyl-L-methionine + Reduced acceptor <=> (8S)-3',8-Cyclo-7,8-dihydroguanosine 5'-triphosphate + 5'-Deoxyadenosine + L-Methionine + Acceptor (R09394, EC 4.1.99.22). Catalysed by GTP 3',8-cyclase: moaA (EBB79_06505).
Step 2: (8S)-3',8-Cyclo-7,8-dihydroguanosine 5'-triphosphate => Precursor Z. (8S)-3',8-Cyclo-7,8-dihydroguanosine 5'-triphosphate + H2O <=> Precursor Z + Diphosphate (R11372, EC 4.6.1.17). Catalysed by cyclic pyranopterin monophosphate synthase: moaC (EBB79_09850).
Step 3: Precursor Z => Molybdopterin. Precursor Z + 2 Thiocarboxy-[sulfur-carrier protein] <=> Molybdopterin + 2 Sulfur-carrier protein (R09395, EC 2.8.1.12). Catalysed by molybdopterin synthase catalytic subunit: EBB79_17965.
Step 4: Molybdopterin => Adenylated molybdopterin. ATP + Molybdopterin <=> Diphosphate + Adenylated molybdopterin (R09726, EC 2.7.7.75). Catalysed by molybdopterin adenylyltransferase: moaB (EBB79_01915).
Step 5: Adenylated molybdopterin => Molybdoenzyme molybdenum cofactor. Adenylated molybdopterin + Molybdate <=> Molybdoenzyme molybdenum cofactor + AMP + H2O (R09735, EC 2.10.1.1). Catalysed by molybdopterin molybdotransferase: EBB79_02015, EBB79_09845.

Tetrahydrofolate biosynthesis, GTP => THF (module M00126, partly present)
Step 1: GTP => Formamidopyrimidine nucleoside triphosphate. Reaction R00428 (EBB79_14945), as in step 1 of module M00988.
Step 2: Formamidopyrimidine nucleoside triphosphate => 2,5-Diaminopyrimidine nucleoside triphosphate. Reaction R05046 (EBB79_14945), as in step 2 of module M00988.
Step 3: 2,5-Diaminopyrimidine nucleoside triphosphate => 2,5-Diamino-6-(5'-triphosphoryl-3',4'-trihydroxy-2'-oxopentyl)-amino-4-oxopyrimidine. Reaction R05048 (EBB79_14945), as in step 3 of module M00988.
Step 4: 2,5-Diamino-6-(5'-triphosphoryl-3',4'-trihydroxy-2'-oxopentyl)-amino-4-oxopyrimidine => 7,8-Dihydroneopterin 3'-triphosphate. Reaction R04639 (EBB79_14945), as in step 4 of module M00988.
Step 5: 7,8-Dihydroneopterin 3'-triphosphate => Dihydroneopterin phosphate. Reaction R04638. No gene is listed for this step.
Step 6: Dihydroneopterin phosphate => 7,8-Dihydroneopterin. Reaction R04621. No gene is listed for this step.
Step 7: 7,8-Dihydroneopterin => 6-(Hydroxymethyl)-7,8-dihydropterin. 7,8-Dihydroneopterin <=> Glycolaldehyde + 6-(Hydroxymethyl)-7,8-dihydropterin (R03504, EC 4.1.2.25). Catalysed by 7,8-dihydroneopterin aldolase/epimerase/oxygenase: EBB79_04585.
Step 8: 6-(Hydroxymethyl)-7,8-dihydropterin => 6-Hydroxymethyl-7,8-dihydropterin diphosphate. ATP + 6-(Hydroxymethyl)-7,8-dihydropterin <=> AMP + 6-Hydroxymethyl-7,8-dihydropterin diphosphate (R03503, EC 2.7.6.3). Catalysed by 2-amino-4-hydroxy-6-hydroxymethyldihydropteridine diphosphokinase: folK (EBB79_01045).
Step 9: From the product of step 7: 6-(Hydroxymethyl)-7,8-dihydropterin => Dihydropteroate. 6-(Hydroxymethyl)-7,8-dihydropterin + 4-Aminobenzoate <=> Dihydropteroate + H2O (R03066, EC 2.5.1.15). Catalysed by dihydropteroate synthase: folP (EBB79_04590).
Step 10: From the product of step 8: 6-Hydroxymethyl-7,8-dihydropterin diphosphate => Dihydropteroate. 6-Hydroxymethyl-7,8-dihydropterin diphosphate + 4-Aminobenzoate <=> Diphosphate + Dihydropteroate (R03067, EC 2.5.1.15). Catalysed by dihydropteroate synthase: folP.
Step 11: Dihydropteroate => Dihydrofolate. ATP + Dihydropteroate + L-Glutamate <=> ADP + Orthophosphate + Dihydrofolate (R02237, EC 6.3.2.12, 6.3.2.17). Catalysed by dihydrofolate synthase / folylpolyglutamate synthase: EBB79_00305.
Step 12: Dihydrofolate <=> Tetrahydrofolate. Tetrahydrofolate + NAD+ <=> Dihydrofolate + NADH + H+ (R00936, EC 1.5.1.3). Catalysed by dihydrofolate reductase: EBB79_13680. Alternatively: Tetrahydrofolate + NADP+ <=> Dihydrofolate + NADPH + H+ (R00939, EC 1.5.1.3). Catalysed by dihydrofolate reductase: EBB79_13680.

Further reactions
  GTP => 2,5-Diamino-6-(5-phospho-D-ribosylamino)pyrimidin-4(3H)-one. GTP + 4 H2O <=> Formate + 2,5-Diamino-6-(5-phospho-D-ribosylamino)pyrimidin-4(3H)-one + 2 Orthophosphate (R00425, EC 3.5.4.25). Catalysed by GTP cyclohydrolase II: ribA (EBB79_19555); 3,4-dihydroxy 2-butanone 4-phosphate synthase / GTP cyclohydrolase II: ribB (EBB79_14630).
  7,8-Dihydroneopterin 3'-triphosphate => 6-Pyruvoyltetrahydropterin. 7,8-Dihydroneopterin 3'-triphosphate <=> 6-Pyruvoyltetrahydropterin + Triphosphate (R04286, EC 4.2.3.12). Catalysed by 6-pyruvoyltetrahydropterin/6-carboxytetrahydropterin synthase: EBB79_09170.
  7,8-Dihydroneopterin => 7,8-Dihydroxanthopterin. 7,8-Dihydroneopterin + Oxygen <=> 7,8-Dihydroxanthopterin + Formate + Glycolaldehyde (R11037, EC 1.13.11.81). Catalysed by 7,8-dihydroneopterin aldolase/epimerase/oxygenase: EBB79_04585.
  7,8-Dihydroneopterin <=> 7,8-Dihydromonapterin (R11073, EC 5.1.99.8). Catalysed by 7,8-dihydroneopterin aldolase/epimerase/oxygenase: EBB79_04585.
  Dihydrofolate <=> Folate. Dihydrofolate + NAD+ <=> Folate + NADH + H+ (R02235, EC 1.5.1.3). Catalysed by dihydrofolate reductase: EBB79_13680.
  Folate => Tetrahydrofolate. Tetrahydrofolate + 2 NAD+ <=> Folate + 2 NADH + 2 H+ (R00937, EC 1.5.1.3). Catalysed by dihydrofolate reductase: EBB79_13680.
  Tetrahydrofolate <=> THF-L-glutamate. ATP + Tetrahydrofolate + L-Glutamate <=> ADP + Orthophosphate + THF-L-glutamate (R00942, EC 6.3.2.17). Catalysed by dihydrofolate synthase / folylpolyglutamate synthase: EBB79_00305.
  Folate => Tetrahydrofolate. Tetrahydrofolate + 2 NADP+ <=> Folate + 2 NADPH + 2 H+ (R00940, EC 1.5.1.3). Catalysed by dihydrofolate reductase: EBB79_13680.
  Dihydrofolate <=> Folate. Dihydrofolate + NADP+ <=> Folate + NADPH + H+ (R02236, EC 1.5.1.3). Catalysed by dihydrofolate reductase: EBB79_13680.
  4a-Hydroxytetrahydrobiopterin => Dihydrobiopterin. 4a-Hydroxytetrahydrobiopterin <=> Dihydrobiopterin + H2O (R04734, EC 4.2.1.96). Catalysed by 4a-hydroxytetrahydrobiopterin dehydratase: EBB79_18750.
  7,8-Dihydrobiopterin => Tetrahydrobiopterin. Tetrahydrobiopterin + NADP+ <=> 7,8-Dihydrobiopterin + NADPH + H+ (R11765, EC 1.5.1.3). Catalysed by dihydrofolate reductase: EBB79_13680.
  Molybdoenzyme molybdenum cofactor => Guanylyl molybdenum cofactor. Molybdoenzyme molybdenum cofactor + GTP <=> Guanylyl molybdenum cofactor + Diphosphate (R11581, EC 2.7.7.77). Catalysed by molybdenum cofactor guanylyltransferase: mobA (EBB79_02005).
  Chorismate => 4-Amino-4-deoxychorismate. Chorismate + L-Glutamine <=> 4-Amino-4-deoxychorismate + L-Glutamate (R01716, EC 2.6.1.85). Catalysed by para-aminobenzoate synthetase component I: EBB79_15810.
  4-Amino-4-deoxychorismate => 4-Aminobenzoate. 4-Amino-4-deoxychorismate <=> 4-Aminobenzoate + Pyruvate (R05553, EC 4.1.3.38). Catalysed by 4-amino-4-deoxychorismate lyase: EBB79_15805.
  THF-polyglutamate <=> THF-polyglutamate. ATP + THF-polyglutamate(n) + L-Glutamate <=> ADP + Orthophosphate + THF-polyglutamate(n+1) (R04241, EC 6.3.2.17). Catalysed by dihydrofolate synthase / folylpolyglutamate synthase: EBB79_00305.

Compounds on the reference map, across all species
GTP; Tetrahydrofolate; 5-Phospho-alpha-D-ribose 1-diphosphate; 4-Hydroxybenzoate; Chorismate; Glycolaldehyde; Dihydrobiopterin; Tetrahydrobiopterin; Dihydrofolate; Folate; 4-Aminobenzoate; Sepiapterin; Dihydropteroate; 5,6,7,8-Tetrahydromethanopterin; 6-(Hydroxymethyl)-7,8-dihydropterin; 2,5-Diamino-6-(5-phospho-D-ribosylamino)pyrimidin-4(3H)-one; Pyrimidodiazepine; 7,8-Dihydrobiopterin; THF-polyglutamate; 6-Pyruvoyltetrahydropterin; 6-Lactoyl-5,6,7,8-tetrahydropterin; 6-Hydroxymethyl-7,8-dihydropterin diphosphate; 7,8-Dihydroneopterin; 7,8-Dihydroneopterin 3'-triphosphate; Formamidopyrimidine nucleoside triphosphate; 2,5-Diaminopyrimidine nucleoside triphosphate; Molybdopterin; Dihydroneopterin phosphate; Neopterin; 7,8-Dihydromethanopterin; 2,5-Diamino-6-(5'-triphosphoryl-3',4'-trihydroxy-2'-oxopentyl)-amino-4-oxopyrimidine; Biopterin; THF-L-glutamate; 4-Amino-4-deoxychorismate; 4a-Hydroxytetrahydrobiopterin; 7-Cyano-7-carbaguanine; 7-Aminomethyl-7-carbaguanine; Molybdoenzyme molybdenum cofactor; Precursor Z; Tetrahydrosarcinapterin; Adenylated molybdopterin; Guanylyl molybdenum cofactor; 6-Carboxy-5,6,7,8-tetrahydropterin; 7-Carboxy-7-carbaguanine; L-threo-Tetrahydrobiopterin; 4-(beta-D-Ribofuranosyl)aniline 5'-phosphate; N-[(7,8-Dihydropterin-6-yl)methyl]-4-(beta-D-ribofuranosyl)aniline 5'-phosphate; 7,8-Dihydroneopterin 2'-phosphate; 7,8-Dihydroneopterin 2',3'-cyclic phosphate; 5,6,7,8-Tetrahydromonapterin; 7,8-Dihydromonapterin; 7,8-Dihydroxanthopterin; 7,8-Dihydromonapterin 3'-triphosphate; 4-(beta-D-Ribofuranosyl)phenol 5'-phosphate; (8S)-3',8-Cyclo-7,8-dihydroguanosine 5'-triphosphate; Cytidylyl molybdenum cofactor; Thio-molybdenum cofactor; 6-(1'-Hydroxy-2'-oxopropyl)-tetrahydropterin

Modules complete in this genome
  Molybdenum cofactor biosynthesis, GTP => molybdenum cofactor (M00880)
  PreQ1 biosynthesis, GTP => 7-Aminomethyl-7-deazaguanine (M00988)

Related pathways
  Purine metabolism; Benzoate degradation; Phenylalanine, tyrosine and tryptophan biosynthesis; One carbon pool by folate; Methane metabolism
